neurosporene biosynthesis in Chlorella ohadii
Subsystem of Chlorella Ohadii GEM (fayazsoleymani/c_ohadii_GEM), a genome-scale metabolic model of Chlorella ohadii. It holds 5 reactions and 2 genes.

1. all-trans-phytoene desaturase;15-cis-phytoene desaturase
   Acceptor + 15-cis-phytoene → all-trans phytofluene + Donor-H2  (cytoplasm)
   Genes: KAI7846472.1
   KEGG R09692

2. all-trans phytofluene desaturase
   Acceptor + all-trans phytofluene → all-trans-zeta-carotene + Donor-H2  (cytoplasm)
   Genes: KAI7846472.1
   KEGG R04787

3. all-trans-zeta-carotene desaturase
   Acceptor + all-trans-zeta-carotene → Donor-H2 + all-trans neurosporene  (cytoplasm)
   Genes: KAI7846472.1
   KEGG R04798

4. Geranylgeranyl-diphosphate:geranylgeranyl-diphosphate
   2 geranylgeranyl diphosphate → prephytoene diphosphate + diphosphate  (mitochondrion)
   Genes: KAI7840748.1
   KEGG R02065

5. prephytoene diphosphate:geranylgeranyl-diphosphate
   prephytoene diphosphate → diphosphate + 15-cis-phytoene  (mitochondrion)
   Genes: KAI7840748.1
   KEGG R07270